CDP-diacylglycerol biosynthesis in Brucella ovis ATCC 25840

Class: Phospholipid metabolism. Proteins placed by automatic annotation (unreviewed entries).

Sub-pathway: CDP-diacylglycerol from sn-glycerol 3-phosphate
Step 3 of 3: phosphatidate cytidylyltransferase (EC 2.7.7.41). Genes: cdsA (BOV_1114, A0A0H3AMC1)
  a 1,2-diacyl-sn-glycero-3-phosphate + CTP + H(+) = a CDP-1,2-diacyl-sn-glycerol + diphosphate [RHEA:16229]
